Organism: Mus musculus (translated from human by orthology)
Evidence: text mining, prediction, high-throughput screens or automatic expansion of pathway diagrams; not curated as such by hand

Text-mined or predicted regulation:
1. Signalling regulators without a cited paper, each acts on [this gene product]: Calm1 [Reactome]
2. Mef2a (Myocyte-specific enhancer factor 2A) induces transcription of [this gene product] [GEREDB; PMID 10025512]
3. Transcription factors without a cited paper, each regulates transcription of [this gene product]: Cebpz, Hoxb7, Irf3, Znf639 [ReMap, DoRothEA confidence D]; Ctcf, E2f6, Ep300, Jund, Max, Myc, Pax5, Rad21, Sin3a, Smc3, Sp1, Srf, Taf7, Usf1, Usf2, Yy1 [ENCODE-distal]; Egr1, Ets1, Tfap2c [PAZAR, DoRothEA confidence D]; Tbp [ENCODE-distal, ReMap, DoRothEA confidence D]
4. Phosphorylation at Ser16 by Calm1 [Reactome]

Target: Myl11
Identifier: P97457
Protein name: Myosin regulatory light chain 11